One subsystem of EMBL GEMs Thermodesulfobacterium commune DSM 2178, a genome-scale metabolic model of Thermodesulfobacterium commune DSM 2178: 5 reactions and 3 genes.
The model file names no subsystems; reactions are grouped by the subsystem or pathway that their identifiers have in BiGG, VMH, KEGG or MetaCyc, so a group may be only a fragment of its pathway.

- Acetate + ATP + CoA → Acetyl-CoA + AMP + Diphosphate in the cytosol. Acetyl-CoA synthetase (EC 6.2.1.1), encoded by WP_038060079.1.
- D-Lactate + NAD+ ⇌ H+ + NADH + Pyruvate in the cytosol. D-lactate dehydrogenase (EC 1.1.1.28), encoded by WP_038060077.1.
- CoA + 2 Flavodoxin semi oxidized + Pyruvate → Acetyl-CoA + CO2 + 2 Flavodoxin reduced + H+ in the cytosol. Pyruvate synthase, no gene assigned.
- Acetaldehyde + H+ + NADH → Ethanol + NAD+ in the cytosol. Alcohol dehydrogenase  reverse rxn  acetaldehyde   ethanol (EC 1.1.1.71), encoded by WP_038062018.1.
- Ethanol + NAD+ ⇌ Acetaldehyde + H+ + NADH in the cytosol. Alcohol dehydrogenase (ethanol) (EC 1.1.1.71), encoded by WP_038062018.1.

Subsystem: Pyruvate metabolism